Tetrahydrofolate biosynthesis in Haloferax marinisediminis

Class: Cofactor biosynthesis. Proteins placed by automatic annotation (unreviewed entries).

Sub-pathway: 2-amino-4-hydroxy-6-hydroxymethyl-7,8-dihydropteridine diphosphate from 7,8-dihydroneopterin triphosphate
Step 3 of 4: dihydroneopterin aldolase (EC 4.1.2.25). Genes: mptD (GJR98_01070, A0A6G1YZ40)
  7,8-dihydroneopterin = 6-hydroxymethyl-7,8-dihydropterin + glycolaldehyde [RHEA:10540]
Step 4 of 4: 2-amino-4-hydroxy-6-hydroxymethyldihydropteridine diphosphokinase (EC 2.7.6.3). Genes: mptE (GJR98_09355, A0A6G1Z332)
  6-hydroxymethyl-7,8-dihydropterin + ATP = (7,8-dihydropterin-6-yl)methyl diphosphate + AMP + H(+) [RHEA:11412]
